(R)-mevalonate biosynthesis in Castanea mollissima

Class: Metabolic intermediate biosynthesis. Proteins placed by automatic annotation (unreviewed entries).

Sub-pathway: (R)-mevalonate from acetyl-CoA
Step 2 of 3: hydroxymethylglutaryl-CoA synthase (EC 2.3.3.10). Genes: CMV_029314 (A0A8J4QBJ0)
  acetoacetyl-CoA + acetyl-CoA + H2O = (3S)-3-hydroxy-3-methylglutaryl-CoA + CoA + H(+) [RHEA:10188]
Step 3 of 3: hydroxymethylglutaryl-CoA reductase (NADPH) (EC 1.1.1.34). Genes: CMV_019330 (A0A8J4R1D4), CMV_011078 (A0A8J4R4H0)
  (R)-mevalonate + 2 NADP(+) + CoA = (3S)-3-hydroxy-3-methylglutaryl-CoA + 2 NADPH + 2 H(+) [RHEA:15989]
